A KEGG organism pathway
Organism: Oceanicaulis alexandrii (Prokaryotes > Bacteria > Alphaproteobacteria > Oceanicaulis)
The steps and any description are KEGG's general ones. This genome's genes are matched to them by orthology.
Only part of this genome's gene assignments is listed here.

## Reaction sequence 1
(1) Pyruvate => (S)-2-Acetolactate. (S)-2-Acetolactate + CO2 <=> 2 Pyruvate (R00226, EC 2.2.1.6). Catalysed by acetolactate synthase I/II/III large subunit: ABWI01_01905, ilvG (ABWI01_10195); acetolactate synthase II small subunit: ABWI01_10200.
(2) (S)-2-Acetolactate <=> 3-Hydroxy-3-methyl-2-oxobutanoic acid (R05071, EC 1.1.1.86). Catalysed by ketol-acid reductoisomerase: ilvC (ABWI01_10190), ilvC (ABWI01_13040).
(3) 3-Hydroxy-3-methyl-2-oxobutanoic acid <=> (R)-2,3-Dihydroxy-3-methylbutanoate. (R)-2,3-Dihydroxy-3-methylbutanoate + NADP+ <=> 3-Hydroxy-3-methyl-2-oxobutanoic acid + NADPH + H+ (R04440, EC 1.1.1.86). Catalysed by ketol-acid reductoisomerase: ilvC.
- Alternative to steps 2-3: (S)-2-Acetolactate => (R)-2,3-Dihydroxy-3-methylbutanoate. (R)-2,3-Dihydroxy-3-methylbutanoate + NADP+ <=> (S)-2-Acetolactate + NADPH + H+ (R04439, EC 1.1.1.86). Catalysed by ketol-acid reductoisomerase: ilvC.
(4) (R)-2,3-Dihydroxy-3-methylbutanoate => 3-Methyl-2-oxobutanoic acid. (R)-2,3-Dihydroxy-3-methylbutanoate <=> 3-Methyl-2-oxobutanoic acid + H2O (R04441, EC 4.2.1.9). Catalysed by dihydroxy-acid dehydratase: ilvD (ABWI01_10165).
(5) 3-Methyl-2-oxobutanoic acid => L-Valine. L-Valine + 2-Oxoglutarate <=> 3-Methyl-2-oxobutanoic acid + L-Glutamate (R01214, EC 2.6.1.42). Catalysed by branched-chain amino acid aminotransferase: ABWI01_05780, ABWI01_10210.
(6) New starting compound: 2-Oxobutanoate => (S)-2-Aceto-2-hydroxybutanoate. Pyruvate + 2-Oxobutanoate <=> (S)-2-Aceto-2-hydroxybutanoate + CO2 (R08648, EC 2.2.1.6). Catalysed by acetolactate synthase I/II/III large subunit: ABWI01_01905, ilvG; acetolactate synthase II small subunit: ABWI01_10200.
(7) (S)-2-Aceto-2-hydroxybutanoate <=> (R)-3-Hydroxy-3-methyl-2-oxopentanoate (R05069, EC 1.1.1.86). Catalysed by ketol-acid reductoisomerase: ilvC.
(8) (R)-3-Hydroxy-3-methyl-2-oxopentanoate <=> (R)-2,3-Dihydroxy-3-methylpentanoate. (R)-2,3-Dihydroxy-3-methylpentanoate + NADP+ <=> (R)-3-Hydroxy-3-methyl-2-oxopentanoate + NADPH + H+ (R05068, EC 1.1.1.86). Catalysed by ketol-acid reductoisomerase: ilvC.
(9) (R)-2,3-Dihydroxy-3-methylpentanoate => (S)-3-Methyl-2-oxopentanoic acid. (R)-2,3-Dihydroxy-3-methylpentanoate <=> (S)-3-Methyl-2-oxopentanoic acid + H2O (R05070, EC 4.2.1.9). Catalysed by dihydroxy-acid dehydratase: ilvD.
(10) (S)-3-Methyl-2-oxopentanoic acid => L-Isoleucine. L-Isoleucine + 2-Oxoglutarate <=> (S)-3-Methyl-2-oxopentanoic acid + L-Glutamate (R02199, EC 2.6.1.42). Catalysed by branched-chain amino acid aminotransferase: ABWI01_05780, ABWI01_10210.

## Reaction sequence 2
(1) 3-Methyl-2-oxobutanoic acid + Acetyl-CoA => alpha-Isopropylmalate. alpha-Isopropylmalate + CoA <=> Acetyl-CoA + 3-Methyl-2-oxobutanoic acid + H2O (R01213, EC 2.3.3.13). Catalysed by 2-isopropylmalate synthase: ABWI01_10205.
(2) alpha-Isopropylmalate <=> (2R,3S)-3-Isopropylmalate. alpha-Isopropylmalate <=> 2-Isopropylmaleate + H2O (R03968, EC 4.2.1.33). Catalysed by 3-isopropylmalate/(R)-2-methylmalate dehydratase large subunit: leuC (ABWI01_10215); 3-isopropylmalate/(R)-2-methylmalate dehydratase small subunit: leuD (ABWI01_10220). Then: (2R,3S)-3-Isopropylmalate <=> 2-Isopropylmaleate + H2O (R04001, EC 4.2.1.33). Catalysed by 3-isopropylmalate/(R)-2-methylmalate dehydratase large subunit: leuC; 3-isopropylmalate/(R)-2-methylmalate dehydratase small subunit: leuD.
(3) (2R,3S)-3-Isopropylmalate => 4-Methyl-2-oxopentanoate. (2R,3S)-3-Isopropylmalate + NAD+ <=> (2S)-2-Isopropyl-3-oxosuccinate + NADH + H+ (R04426, EC 1.1.1.85). Catalysed by 3-isopropylmalate dehydrogenase: leuB (ABWI01_10225). Then: 4-Methyl-2-oxopentanoate + CO2 <=> (2S)-2-Isopropyl-3-oxosuccinate (R01652). Non-enzymatic.

## Reaction sequence 3 (genes listed for only part of it)
(1) Pyruvate => (R)-2-Methylmalate. Reaction R07399.
(2) (R)-2-Methylmalate => 2-Methylmaleate. (R)-2-Methylmalate <=> 2-Methylmaleate + H2O (R03896, EC 4.2.1.35). Catalysed by 3-isopropylmalate/(R)-2-methylmalate dehydratase large subunit: leuC; 3-isopropylmalate/(R)-2-methylmalate dehydratase small subunit: leuD.
(3) 2-Methylmaleate => D-erythro-3-Methylmalate. 2-Methylmaleate + H2O <=> D-erythro-3-Methylmalate (R03898, EC 4.2.1.35). Catalysed by 3-isopropylmalate/(R)-2-methylmalate dehydratase large subunit: leuC; 3-isopropylmalate/(R)-2-methylmalate dehydratase small subunit: leuD.
(4) D-erythro-3-Methylmalate => 2-Oxobutanoate. 2-Oxobutanoate + CO2 + NADH + H+ <=> D-erythro-3-Methylmalate + NAD+ (R00994, EC 1.1.1.85). Catalysed by 3-isopropylmalate dehydrogenase: leuB.

## Further reactions
- L-Threonine => 2-Oxobutanoate. L-Threonine <=> 2-Oxobutanoate + Ammonia (R00996, EC 4.3.1.19). Catalysed by threonine dehydratase: ABWI01_01845.
- 3-Methyl-2-oxobutanoic acid => L-Valine. L-Valine + H2O + NAD+ <=> 3-Methyl-2-oxobutanoic acid + Ammonia + NADH + H+ (R01434, EC 1.4.1.9). Catalysed by leucine dehydrogenase: ABWI01_03805.
- (S)-3-Methyl-2-oxopentanoic acid => L-Isoleucine. L-Isoleucine + NAD+ + H2O <=> (S)-3-Methyl-2-oxopentanoic acid + Ammonia + NADH + H+ (R02196, EC 1.4.1.9). Catalysed by leucine dehydrogenase: ABWI01_03805.
- L-Leucine <=> 4-Methyl-2-oxopentanoate. L-Leucine + H2O + NAD+ <=> 4-Methyl-2-oxopentanoate + Ammonia + NADH + H+ (R01088, EC 1.4.1.9). Catalysed by leucine dehydrogenase: ABWI01_03805.
- L-Leucine <=> 4-Methyl-2-oxopentanoate. L-Leucine + 2-Oxoglutarate <=> 4-Methyl-2-oxopentanoate + L-Glutamate (R01090, EC 2.6.1.42). Catalysed by branched-chain amino acid aminotransferase: ABWI01_05780, ABWI01_10210.

The pathway described above: Valine, leucine and isoleucine biosynthesis - Oceanicaulis alexandrii
KEGG pathway oax00290
Class: Metabolism > Amino acid metabolism

## Modules complete in this genome
- Valine/isoleucine biosynthesis, pyruvate => valine / 2-oxobutanoate => isoleucine (M00019)
- Isoleucine biosynthesis, threonine => 2-oxobutanoate => isoleucine (M00570)
- Leucine biosynthesis, 2-oxoisovalerate => 2-oxoisocaproate (M00432)
